One subsystem of EMBL GEMs Pseudomonas guangdongensis CCTCC 2012022, a genome-scale metabolic model of Pseudomonas guangdongensis CCTCC 2012022: 40 reactions and 31 genes.
The model file names no subsystems; reactions are grouped by the subsystem or pathway that their identifiers have in BiGG, VMH, KEGG or MetaCyc, so a group may be only a fragment of its pathway.

1. 2 Phosphoglycolate transport inout via proton symport
   H+ [extracellular space] + 2-Phosphoglycolate [extracellular space] <-> 2-Phosphoglycolate [cytosol] + H+ [cytosol]

2. 4-hydroxy-L-threonine transport
   4-Hydroxy-L-threonine [extracellular space] <-> 4-Hydroxy-L-threonine [periplasm]
   Genes: WP_090213943.1

3. L-arabinose transport via proton symport
   L-Arabinose [extracellular space] + H+ [extracellular space] <-> L-Arabinose [cytosol] + H+ [cytosol]

4. L asparagine reversible transport via proton symport
   L-Asparagine [extracellular space] + H+ [extracellular space] <-> L-Asparagine [cytosol] + H+ [cytosol]

5. Cadmium transport out via ABC system, EC 3.6.3.46
   ATP [cytosol] + Cadmium [cytosol] + H2O [cytosol] -> ADP [cytosol] + H+ [cytosol] + Phosphate [cytosol] + Cadmium [extracellular space]
   Genes: WP_090211278.1

6. Copper export via ATPase, EC 3.6.3.4
   ATP [cytosol] + Cu2+ [cytosol] + H2O [cytosol] -> ADP [cytosol] + H+ [cytosol] + Phosphate [cytosol] + Cu2+ [extracellular space]
   Genes: WP_090213837.1

7. D-alanine transport via proton symport
   D-Alanine [extracellular space] + H+ [extracellular space] <-> D-Alanine [cytosol] + H+ [cytosol]
   Genes: WP_090212593.1 or WP_090215238.1

8. D-serine transport via proton symport
   H+ [extracellular space] + D-Serine [extracellular space] <-> H+ [cytosol] + D-Serine [cytosol]
   Genes: WP_090215238.1

9. D-fructose transport via PEP:Pyr PTS
   Phosphoenolpyruvate [cytosol] + D-Fructose [extracellular space] -> D-Fructose 1-phosphate [cytosol] + Pyruvate [cytosol]
   Genes: WP_090211382.1

10. Glucose 1 phosphate transport via phosphate antiport
   2 Phosphate [cytosol] + D-Glucose 1-phosphate [extracellular space] -> D-Glucose 1-phosphate [cytosol] + 2 Phosphate [extracellular space]

11. D galactose transport in via proton symport
   D-Galactose [extracellular space] + H+ [extracellular space] -> D-Galactose [cytosol] + H+ [cytosol]

12. D-galacturonate transport via proton symport, reversible
   D-Galacturonate [extracellular space] + H+ [extracellular space] <-> D-Galacturonate [cytosol] + H+ [cytosol]

13. D-glucuronate transport via proton symport, reversible
   D-Glucuronate [extracellular space] + H+ [extracellular space] <-> D-Glucuronate [cytosol] + H+ [cytosol]

14. H2CO3TP
   Carbonic acid [extracellular space] <-> Carbonic acid [cytosol]

15. Hexadecanoate transport via proton symport
   H+ [periplasm] + Hexadecanoate (n-C16:0) [periplasm] -> H+ [cytosol] + Hexadecanoate (n-C16:0) [cytosol]
   Genes: WP_090214189.1

16. Indoleacetaldehyde transport  extracellular
   Indole 3 acetaldehyde [cytosol] <-> Indole 3 acetaldehyde [extracellular space]

17. L isoleucine reversible transport via proton symport
   H+ [extracellular space] + L-Isoleucine [extracellular space] <-> H+ [cytosol] + L-Isoleucine [cytosol]
   Genes: WP_090214834.1

18. Potassium transport via uniport (facilitated diffusion)
   Potassium [extracellular space] -> Potassium [cytosol]
   Genes: WP_090214057.1

19. L leucine reversible transport via proton symport
   H+ [extracellular space] + L-Leucine [extracellular space] <-> H+ [cytosol] + L-Leucine [cytosol]
   Genes: WP_090214834.1

20. L-leucine transport in via sodium symport
   L-Leucine [periplasm] + Sodium [periplasm] <-> L-Leucine [cytosol] + Sodium [cytosol]
   Genes: WP_090214834.1

21. MAN1P transport inout via proton symport
   H+ [extracellular space] + D-Mannose 1-phosphate [extracellular space] <-> H+ [cytosol] + D-Mannose 1-phosphate [cytosol]

22. L-methionine transport via ABC system
   ATP [cytosol] + H2O [cytosol] + L-Methionine [extracellular space] -> ADP [cytosol] + H+ [cytosol] + L-Methionine [cytosol] + Phosphate [cytosol]
   Genes: WP_090212831.1 and WP_090212832.1 and WP_090212834.1

23. Magnesium transport in/out via permease (no H+)
   Magnesium [extracellular space] -> Magnesium [cytosol]
   Genes: WP_090211451.1

24. NADH: quinone oxidoreductas, NQR-type
   4 H+ [cytosol] + Sodium [cytosol] + NADH [cytosol] + Ubiquinone-8 [cytosol] -> NAD+ [cytosol] + Ubiquinol-8 [cytosol] + 3 H+ [periplasm] + Sodium [periplasm]
   Genes: WP_090214161.1 and WP_090214163.1 and WP_090214164.1 and WP_090214166.1 and WP_090214167.1 and WP_090214169.1

25. Sodium proton antiporter (H:NA is 2)
   Sodium [cytosol] + 2 H+ [extracellular space] -> 2 H+ [cytosol] + Sodium [extracellular space]
   Genes: WP_090214999.1

26. Ammonia ireversible transport (periplasm)
   H+ [periplasm] + Ammonium [periplasm] -> H+ [cytosol] + Ammonium [cytosol]
   Genes: WP_090212854.1

27. Nickel transport via ABC system, EC 3.6.3.24
   ATP [cytosol] + H2O [cytosol] + Nickel [extracellular space] -> ADP [cytosol] + H+ [cytosol] + Nickel [cytosol] + Phosphate [cytosol]

28. Nitrite transport in via proton symport, reversible
   H+ [extracellular space] + Nitrite [extracellular space] <-> H+ [cytosol] + Nitrite [cytosol]

29. Nitrate transport in via proton symport
   H+ [extracellular space] + Nitrate [extracellular space] -> H+ [cytosol] + Nitrate [cytosol]
   Genes: WP_090211754.1

30. O-antigen unit (O5) translocase
   H+ [periplasm] + Undecaprenyl diphosphate galactose-rhamnose-mannose-abequose-acetyl [cytosol] -> H+ [cytosol] + Undecaprenyl diphosphate galactose-rhamnose-mannose-abequose-acetyl [periplasm]

31. O-antigen unit (O5) translocase
   Undecaprenyl diphosphate galactose-rhamnose-mannose-abequose-acetyl [periplasm] -> Undecaprenyl diphosphate galactose-rhamnose-mannose-abequose-acetyl [extracellular space]

32. Phosphate transport in/out via three Na+ symporter
   3 Sodium [extracellular space] + Phosphate [extracellular space] -> 3 Sodium [cytosol] + Phosphate [cytosol]
   Genes: WP_090212386.1

33. Ferredoxin:NAD oxidoreductase ( 2 protons traslocation)
   3 H+ [cytosol] + NAD+ [cytosol] + Ferredoxin (reduced form 4:2) [cytosol] -> NADH [cytosol] + 2 H+ [extracellular space] + Ferredoxin (oxidized form 4:2) [cytosol]
   Genes: WP_090214295.1 and WP_090214296.1 and WP_090214298.1 and WP_090214300.1 and WP_090214301.1 and WP_090214302.1

34. Sulfate transport in via proton symport
   H+ [extracellular space] + Sulfate [extracellular space] -> H+ [cytosol] + Sulfate [cytosol]
   Genes: WP_090214991.1 or WP_090215345.1

35. Sulfur diffusion
   Sulfur [extracellular space] <-> Sulfur [cytosol]
   Genes: none (spontaneous)

36. Sulfate transport via ABC system, EC 3.6.3.25
   ATP [cytosol] + H2O [cytosol] + Sulfate [extracellular space] -> ADP [cytosol] + H+ [cytosol] + Phosphate [cytosol] + Sulfate [cytosol]
   Genes: WP_090214991.1

37. Thymine transport inout via proton symport
   H+ [extracellular space] + Thymine [extracellular space] <-> H+ [cytosol] + Thymine [cytosol]

38. Trehalose transport via PEP:Pyr PTS, EC 2.7.1.69
   Phosphoenolpyruvate [cytosol] + Trehalose [extracellular space] -> Pyruvate [cytosol] + Alpha,alpha'-Trehalose 6-phosphate [cytosol]

39. Thiosulfate transport via ABC system, EC 3.6.3.25
   ATP [cytosol] + H2O [cytosol] + Thiosulfate [extracellular space] -> ADP [cytosol] + H+ [cytosol] + Phosphate [cytosol] + Thiosulfate [cytosol]
   Genes: WP_090214991.1

40. L valine reversible transport via proton symport
   H+ [extracellular space] + L-Valine [extracellular space] <-> H+ [cytosol] + L-Valine [cytosol]
   Genes: WP_090214834.1

Subsystem: Transport